Phosphatidylinositol phosphate biosynthesis in Melanocharis versteri

Class: Phospholipid metabolism. Proteins placed by automatic annotation (unreviewed entries).

Member: phosphatidylinositol-4,5-bisphosphate 3-kinase (EC 2.7.1.153); non-specific serine/threonine protein kinase (EC 2.7.11.1); phosphatidylinositol 3-kinase (EC 2.7.1.137); phosphatidylinositol-4-phosphate 3-kinase (EC 2.7.1.154). Genes: Pik3cg (MELVER_R12659, A0A7K7ZVG3)
  a 1,2-diacyl-sn-glycero-3-phospho-(1D-myo-inositol-4,5-bisphosphate) + ATP = a 1,2-diacyl-sn-glycero-3-phospho-(1D-myo-inositol-3,4,5-trisphosphate) + ADP + H(+) [RHEA:21292]
  L-seryl-[protein] + ATP = O-phospho-L-seryl-[protein] + ADP + H(+) [RHEA:17989]
  a 1,2-diacyl-sn-glycero-3-phospho-(1D-myo-inositol) + ATP = a 1,2-diacyl-sn-glycero-3-phospho-(1D-myo-inositol-3-phosphate) + ADP + H(+) [RHEA:12709]
  a 1,2-diacyl-sn-glycero-3-phospho-(1D-myo-inositol 4-phosphate) + ATP = a 1,2-diacyl-sn-glycero-3-phospho-(1D-myo-inositol-3,4-bisphosphate) + ADP + H(+) [RHEA:18373]
Member: phosphatidylinositol-4,5-bisphosphate 3-kinase (EC 2.7.1.153); phosphatidylinositol 3-kinase (EC 2.7.1.137). Genes: Pik3cd (MELVER_R04967, A0A7K7ZIW9)
  a 1,2-diacyl-sn-glycero-3-phospho-(1D-myo-inositol-4,5-bisphosphate) + ATP = a 1,2-diacyl-sn-glycero-3-phospho-(1D-myo-inositol-3,4,5-trisphosphate) + ADP + H(+) [RHEA:21292]
  1-octadecanoyl-2-(5Z,8Z,11Z,14Z)-eicosatetraenoyl-sn-glycero-3-phospho-1D-myo-inositol 4,5-bisphosphate + ATP = 1-octadecanoyl-2-(5Z,8Z,11Z,14Z-eicosatetraenoyl)-sn-glycero-3-phospho-(1D-myo-inositol 3,4,5-triphosphate) + ADP + H(+) [RHEA:43396]
  a 1,2-diacyl-sn-glycero-3-phospho-(1D-myo-inositol) + ATP = a 1,2-diacyl-sn-glycero-3-phospho-(1D-myo-inositol-3-phosphate) + ADP + H(+) [RHEA:12709]
